Pathway: DNA replication - Cutaneotrichosporon cavernicola
KEGG pathway ccac03030
Organism: Cutaneotrichosporon cavernicola (Eukaryotes > Fungi > Basidiomycetes > Tremellomycetes)
The steps and any description are KEGG's general ones. This genome's genes are matched to them by orthology.
Class: Genetic Information Processing > Replication and repair

[Genes]
CcaverHIS019_0507450 (CcaHIS019_0507450): uncharacterized protein [K03469; EC 3.1.26.4]
RFA1 (CcaHIS019_0606340): uncharacterized protein [K07466]
POL30 (CcaHIS019_0305060): uncharacterized protein [K04802]
dna2 (CcaHIS019_0701880): uncharacterized protein [K10742; EC 5.6.2.3, 3.1.-.-]
FEN1 (CcaHIS019_0602040): uncharacterized protein [K04799; EC 3.1.-.-]
cdc17 (CcaHIS019_0201890): uncharacterized protein [K10747; EC 6.5.1.1, 6.5.1.6, 6.5.1.7]
POL1 (CcaHIS019_0312000): uncharacterized protein [K02320; EC 2.7.7.7]
POL12 (CcaHIS019_0604950): uncharacterized protein [K02321]
PRI1 (CcaHIS019_0502500): uncharacterized protein [K02684; EC 2.7.7.102]
PRI2 (CcaHIS019_0404920): uncharacterized protein [K02685]
POL3 (CcaHIS019_0306750): uncharacterized protein [K02327; EC 2.7.7.7]
cdc1 (CcaHIS019_0508650): uncharacterized protein [K02328]
CcaverHIS019_0302640 (CcaHIS019_0302640): uncharacterized protein [K03504]
CcaverHIS019_0101100 (CcaHIS019_0101100): uncharacterized protein [K03505]
POL2 (CcaHIS019_0104050): uncharacterized protein [K02324; EC 2.7.7.7]
DPB2 (CcaHIS019_0309140): uncharacterized protein [K02325; EC 2.7.7.7]
CcaverHIS019_0605870 (CcaHIS019_0605870): uncharacterized protein [K02326; EC 2.7.7.7]
CcaverHIS019_0306990 (CcaHIS019_0306990): uncharacterized protein [K03506; EC 2.7.7.7]
MCM2 (CcaHIS019_0604830): uncharacterized protein [K02540; EC 5.6.2.3]
MCM3 (CcaHIS019_0105710): uncharacterized protein [K02541; EC 5.6.2.3]
CDC54 (CcaHIS019_0304950): uncharacterized protein [K02212; EC 5.6.2.3]
MCM5 (CcaHIS019_0207300): uncharacterized protein [K02209; EC 5.6.2.3]
MCM6 (CcaHIS019_0208200): uncharacterized protein [K02542; EC 5.6.2.3]
mcm7 (CcaHIS019_0506390): DNA replication licensing factor MCM7 [K02210; EC 5.6.2.3]
ssb2 (CcaHIS019_0206510): uncharacterized protein [K10739]
CcaverHIS019_0705340 (CcaHIS019_0705340): uncharacterized protein [K10740]
rfc1 (CcaHIS019_0600950): uncharacterized protein [K10754]
RFC2 (CcaHIS019_0602970): uncharacterized protein [K10755]
RFC4 (CcaHIS019_0309300): uncharacterized protein [K10755]
RFC3 (CcaHIS019_0110230): uncharacterized protein [K10756]
RFC5 (CcaHIS019_0404870): uncharacterized protein [K10756]
CcaverHIS019_0702470 (CcaHIS019_0702470): uncharacterized protein [K10743; EC 3.1.26.4]
